A KEGG organism pathway
Organism: Bradyrhizobium brasilense CB627 (Prokaryotes > Bacteria > Alphaproteobacteria > Bradyrhizobium)
Projected from a reference pathway through KEGG orthologs, so not all of it need apply to this organism.

[Reaction sequence 1]
(1) D-Fructose 6-phosphate <=> D-Mannose 6-phosphate. D-Mannose 6-phosphate <=> D-Fructose 6-phosphate (R00772, EC 5.3.1.8). Catalysed by mannose-1-phosphate guanylyltransferase / mannose-6-phosphate isomerase: QA636_16415.
(2) D-Mannose 6-phosphate <=> D-Mannose 1-phosphate (R01818, EC 5.4.2.8). Catalysed by phosphomannomutase / phosphoglucomutase: QA636_03545.
(3) D-Mannose 1-phosphate => GDP-mannose. GTP + D-Mannose 1-phosphate <=> Diphosphate + GDP-mannose (R00885, EC 2.7.7.13). Catalysed by mannose-1-phosphate guanylyltransferase / mannose-6-phosphate isomerase: QA636_16415.

[Reaction sequence 2]
(1) GDP-mannose => GDP-4-dehydro-6-deoxy-D-mannose. GDP-mannose <=> GDP-4-dehydro-6-deoxy-D-mannose + H2O (R00888, EC 4.2.1.47). Catalysed by GDPmannose 4,6-dehydratase: gmd (QA636_16210), gmd (QA636_36450).
(2) GDP-4-dehydro-6-deoxy-D-mannose => GDP-L-fucose. GDP-L-fucose + NADP+ <=> GDP-4-dehydro-6-deoxy-D-mannose + NADPH + H+ (R05692, EC 1.1.1.271). Catalysed by GDP-L-fucose synthase: QA636_16215, QA636_36455.

[Further reactions]
* D-Fructose => D-Fructose 6-phosphate. ATP + D-Fructose <=> ADP + D-Fructose 6-phosphate (R00760, EC 2.7.1.4). Catalysed by fructokinase: QA636_10335.
* D-Fructose 6-phosphate => D-Fructose 1,6-bisphosphate. ATP + D-Fructose 6-phosphate <=> ADP + D-Fructose 1,6-bisphosphate (R00756, EC 2.7.1.11). Catalysed by ATP-dependent phosphofructokinase / diphosphate-dependent phosphofructokinase: QA636_31915.
* D-Fructose 1,6-bisphosphate => D-Fructose 6-phosphate. D-Fructose 1,6-bisphosphate + H2O <=> D-Fructose 6-phosphate + Orthophosphate (R00762, EC 3.1.3.11). Catalysed by fructose 1,6-bisphosphate aldolase/phosphatase: QA636_31910; fructose-1,6-bisphosphatase I: QA636_29145; fructose-1,6-bisphosphatase II / sedoheptulose-1,7-bisphosphatase: glpX (QA636_23860).
* D-Fructose 6-phosphate <=> D-Fructose 1,6-bisphosphate. Diphosphate + D-Fructose 6-phosphate <=> Orthophosphate + D-Fructose 1,6-bisphosphate (R00764, EC 2.7.1.90). Catalysed by ATP-dependent phosphofructokinase / diphosphate-dependent phosphofructokinase: QA636_31915.
* D-Fructose 1,6-bisphosphate <=> D-Glyceraldehyde 3-phosphate. D-Fructose 1,6-bisphosphate <=> Glycerone phosphate + D-Glyceraldehyde 3-phosphate (R01068, EC 4.1.2.13). Catalysed by fructose 1,6-bisphosphate aldolase/phosphatase: QA636_31910; fructose-bisphosphate aldolase, class I: QA636_38470; fructose-bisphosphate aldolase, class II: fba (QA636_29130), fba (QA636_38465).
* D-Glyceraldehyde 3-phosphate <=> Glycerone phosphate (R01015, EC 5.3.1.1). Catalysed by triosephosphate isomerase (TIM): tpiA (QA636_21905).
* D-Fructose 1-phosphate <=> Glycerone phosphate + D-Glyceraldehyde (R02568, EC 4.1.2.13). Catalysed by fructose 1,6-bisphosphate aldolase/phosphatase: QA636_31910; fructose-bisphosphate aldolase, class I: QA636_38470; fructose-bisphosphate aldolase, class II: fba.
* D-Mannose => D-Mannose 6-phosphate. Protein N(pi)-phospho-L-histidine + D-Mannose <=> Protein histidine + D-Mannose 6-phosphate (R02630, EC 2.7.1.191). Catalysed by mannose PTS system EIIA component: QA636_04035.
* GDP-mannose => GDP-D-mannuronate. GDP-mannose + H2O + 2 NAD+ <=> GDP-D-mannuronate + 2 NADH + 2 H+ (R00880, EC 1.1.1.132). Catalysed by GDP-mannose 6-dehydrogenase: QA636_29730.
* 2-Dehydro-3-deoxy-L-rhamnonate => 2,4-Diketo-3-deoxy-L-fuconate. 2-Dehydro-3-deoxy-L-rhamnonate + NAD+ <=> 2,4-Diketo-3-deoxy-L-fuconate + NADH + H+ (R11339, EC 1.1.1.401). Catalysed by 2-dehydro-3-deoxy-L-rhamnonate dehydrogenase (NAD+): QA636_26395.
* D-Sorbitol <=> D-Fructose. D-Sorbitol + NAD+ <=> D-Fructose + NADH + H+ (R00875, EC 1.1.1.14). Catalysed by L-iditol 2-dehydrogenase: QA636_15105.
* L-Fuculose 1-phosphate => (S)-Lactaldehyde + Glycerone phosphate. L-Fuculose 1-phosphate <=> Glycerone phosphate + (S)-Lactaldehyde (R02262, EC 4.1.2.17). Catalysed by L-fuculose-phosphate aldolase: QA636_11360.
* L-Fucose => L-Fucono-1,5-lactone. L-Fucose + NAD+ <=> L-Fucono-1,5-lactone + NADH + H+ (R08926, EC 1.1.1.122). Catalysed by D-threo-aldose 1-dehydrogenase: QA636_08700.
* L-Fucono-1,5-lactone => L-Fuconate. L-Fucono-1,5-lactone + H2O <=> L-Fuconate (R10689, EC 3.1.1.120). Catalysed by L-fucono-1,5-lactonase: QA636_08705.
* 2-Dehydro-3-deoxy-L-fuconate => 2,4-Diketo-3-deoxy-L-fuconate. 2-Dehydro-3-deoxy-L-fuconate + NAD+ <=> 2,4-Diketo-3-deoxy-L-fuconate + NADH + H+ (R10690, EC 1.1.1.434). Catalysed by 2-dehydro-3-deoxy-L-fuconate 4-dehydrogenase: QA636_26390.

This pathway is Fructose and mannose metabolism - Bradyrhizobium brasilense CB627.
KEGG pathway bbra00051
Class: Metabolism > Carbohydrate metabolism

[Modules complete in this genome]
* GDP-L-Fuc biosynthesis, GDP-Man => GDP-L-Fuc (M01016)
* GDP-Man biosynthesis, Fru-6P => GDP-Man (M01000)
